Organism: Candidatus Aquirickettsiella gammari. Proteins placed by automatic annotation (unreviewed entries).

Member: S-adenosylmethionine:tRNA ribosyltransferase-isomerase (EC 2.4.99.17). Genes: queA (CFE62_006385, A0A370CGA5)
  7-aminomethyl-7-carbaguanosine(34) in tRNA + S-adenosyl-L-methionine = epoxyqueuosine(34) in tRNA + adenine + L-methionine + 2 H(+) [RHEA:32155]

Pathway: tRNA-queuosine biosynthesis (trna modification) in Candidatus Aquirickettsiella gammari.
